Polypeptide chain elongation in Fibrisoma limi BUZ 3

Class: Protein biosynthesis. Proteins placed by automatic annotation (unreviewed entries).

Other members. Genes: efp (BN8_05595, I2GQU3)
